Organism: Micromonospora orduensis. Proteins placed by automatic annotation (unreviewed entries).

Other members. Genes: lspA (FHG89_20680, A0A5C4QLR0)

Pathway: lipoprotein biosynthesis (signal peptide cleavage) (protein modification) in Micromonospora orduensis.
